Urate degradation in Marinomonas posidonica IVIA-Po-181

Class: Purine metabolism. Proteins placed by automatic annotation (unreviewed entries).

Sub-pathway: (S)-allantoin from urate
Step 3 of 3: 2-oxo-4-hydroxy-4-carboxy-5-ureidoimidazoline decarboxylase (EC 4.1.1.97). Genes: Mar181_1375 (F6CWR8)
  5-hydroxy-2-oxo-4-ureido-2,5-dihydro-1H-imidazole-5-carboxylate + H(+) = (S)-allantoin + CO2 [RHEA:26301]
